EMBL GEMs Aquimixticola soesokkakensis CECT 8620: Alternate Carbon Metabolism
Organism: Aquimixticola soesokkakensis CECT 8620
83 reactions and 74 genes.
The model file names no subsystems; reactions are grouped by the subsystem or pathway that their identifiers have in BiGG, VMH, KEGG or MetaCyc, so a group may be only a fragment of its pathway.

1. 2-dehydro-D-gluconate reductase (NADH) (2DGLCNRx)
   H+ + NADH + 2-Dehydro-D-gluconate → D-Gluconate + NAD+  (cytosol)
   Genes: WP_085837707.1 or WP_085837992.1

2. 5-dehydro-D-gluconate reductase (5DGLCNR), EC 1.1.1.69
   5-Dehydro-D-gluconate + H+ + NADPH ⇌ D-Gluconate + NADP+  (cytosol)
   Genes: WP_085837708.1

3. Gluconokinase (GNK), EC 2.7.1.12
   ATP + D-Gluconate → 6-Phospho-D-gluconate + ADP + H+  (cytosol)
   Genes: WP_085837709.1

4. 2-dehydro-D-gluconate reductase (NADPH) (2DGLCNRy), EC 1.1.1.215
   H+ + NADPH + 2-Dehydro-D-gluconate → D-Gluconate + NADP+  (cytosol)
   Genes: WP_085837707.1 or WP_085837992.1

5. 2hh24dd hydratase (2HH24DDH1)
   H2O + 2-Hydroxyhepta-2-4-dienedioate → 2,4-Dihydroxyhept-2-enedioate  (cytosol)
   Genes: WP_085837627.1

6. 2,4-dihydroxyhept-2-ene-1,7-dioic acid aldolase (DHEDAA), EC 4.1.2.52
   2,4-Dihydroxyhept-2-enedioate → Pyruvate + Succinic semialdehyde  (cytosol)
   Genes: WP_085837628.1 or (WP_085837628.1 and WP_085837705.1)

7. 2-dehydro-3-deoxy-6-phosphogalactonate aldolase (DDPGALA), EC 4.1.2.55
   2-Dehydro-3-deoxy-D-galactonate 6-phosphate ⇌ Glyceraldehyde 3-phosphate + Pyruvate  (cytosol)
   Genes: WP_085837424.1

8. Arabinose-5-phosphate isomerase (A5PISO), EC 5.3.1.13
   D-Ribulose 5-phosphate ⇌ D-Arabinose 5-phosphate  (cytosol)
   Genes: WP_085835848.1

9. Alcohol dehydrogenase (glycerol) (ALCD19), EC 1.1.1.72
   D-Glyceraldehyde + H+ + NADH ⇌ Glycerol + NAD+  (cytosol)
   Genes: WP_085835043.1

10. Glycerol kinase (GLYK), EC 2.7.1.30
   ATP + Glycerol → ADP + Glycerol 3-phosphate + H+  (cytosol)
   Genes: WP_085835419.1

11. Glycerol-3-phosphate dehydrogenase (NADP) (G3PD2), EC 1.1.1.94
   Glycerol 3-phosphate + NADP+ ⇌ Dihydroxyacetone phosphate + H+ + NADPH  (cytosol)
   Genes: WP_085834899.1 or WP_085837337.1

12. Alkaline phosphatase (ALKP), EC 3.1.3.2
   Dihydroxyacetone phosphate + H2O → Dihydroxyacetone + Phosphate  (cytosol)
   Genes: WP_085837196.1

13. Aldehyde dehydrogenase (propanal, NADP) (ALDD3y)
   H2O + NADP+ + Propanal → 2 H+ + NADPH + Propionate (n-C3:0)  (cytosol)
   Genes: WP_085836774.1

14. Acetate-CoA ligase (ADP-forming) (ACCOAL), EC 6.2.1.13
   ATP + CoA + Propionate (n-C3:0) → ADP + Phosphate + Propanoyl-CoA  (cytosol)
   Genes: WP_085835197.1

15. Pyruvate synthase (POR3b)
   2-Oxobutanoate + CoA + Ferredoxin (oxidized form 4:2) ⇌ CO2 + H+ + Propanoyl-CoA + Ferredoxin (reduced form 4:2)  (cytosol)

16. 4-methyl-2-oxopentaoate dehydrogenase (ferredoxin) (VOR1b)
   4-Methyl-2-oxopentanoate + CoA + Ferredoxin (oxidized form 4:2) ⇌ CO2 + H+ + Isovaleryl-CoA + Ferredoxin (reduced form 4:2)  (cytosol)

17. 3-methyl-2-oxopentanoate dehydrogenase (ferredoxin) (VOR3b)
   (S)-3-Methyl-2-oxopentanoate + CoA + Ferredoxin (oxidized form 4:2) ⇌ CO2 + H+ + 2-Methylbutanoyl-CoA + Ferredoxin (reduced form 4:2)  (cytosol)

18. 3-oxoacid CoA-transferase (Succinyl-CoA: 3-methylbutanoate) (OCOAT2r)
   Succinyl-CoA + 3-Methylbutanoic acid ⇌ Succinate + Isovaleryl-CoA  (cytosol)

19. Aldehyde dehydrogenase (butanal, NAD) (ALDD4)
   Butanal + H2O + NAD+ → Butyrate (n-C4:0) + 2 H+ + NADH  (cytosol)
   Genes: WP_085837088.1

20. L-fucose isomerase (ARABDI), EC 5.3.1.3
   D Arabinose ⇌ D-Ribulose  (cytosol)
   Genes: WP_085835332.1

21. 3,5-cyclic-nucleotide phosphodiesterase (CDGUNPD)
   H2O + Cyclic diguanosine monophosphate → H+ + 5-Phosphoguanylyl(3->5)guanosine  (cytosol)
   Genes: WP_085835507.1 or WP_085836331.1 or WP_085836407.1 or WP_085836613.1 or WP_085837113.1 or WP_085837718.1

22. Cytidine hydrolase (CYTDH), EC 3.2.2.8
   Cytidine + H2O → Cytosine + D-Ribose  (cytosol)
   Genes: WP_085836600.1

23. Ribokinase (RBK), EC 2.7.1.15
   ATP + D-Ribose → ADP + H+ + Alpha-D-Ribose 5-phosphate  (cytosol)
   Genes: WP_085834861.1 or WP_085835647.1

24. Phosphopentomutase (PPM), EC 5.4.2, 5.4.2.2, 5.4.2.7
   Alpha-D-Ribose 1-phosphate ⇌ Alpha-D-Ribose 5-phosphate  (cytosol)
   Genes: WP_085836523.1 or WP_085837942.1

25. Beta-fructofuranosidase (FFSD), EC 3.2.1.26
   H2O + Sucrose 6-phosphate → D-Fructose + D-Glucose 6-phosphate  (cytosol)
   Genes: WP_085837047.1

26. Hexokinase (D-fructose:ATP) (HEX7), EC 2.7.1.4
   ATP + D-Fructose → ADP + D-Fructose 6-phosphate + H+  (cytosol)
   Genes: WP_085836270.1 or WP_085837335.1

27. Sorbitol-6-phosphate dehydrogenase (SBTPD), EC 1.1.1.140
   NAD+ + D-Sorbitol 6-phosphate ⇌ D-Fructose 6-phosphate + H+ + NADH  (cytosol)
   Genes: WP_085835457.1

28. Xylose isomerase (XYLI2), EC 5.3.1.5
   D-Glucose ⇌ D-Fructose  (cytosol)
   Genes: WP_085837756.1

29. Phosphoglucomutase (PGMT), EC 5.4.2.5
   D-Glucose 1-phosphate ⇌ D-Glucose 6-phosphate  (cytosol)
   Genes: WP_085834968.1 or WP_085835309.1

30. Fructose-1-phosphate kinase (FRUK), EC 2.7.1.56
   ATP + D-Fructose 1-phosphate → ADP + D-Fructose 1,6-bisphosphate + H+  (cytosol)

31. L-galactonate oxidoreductase (GALCTLO), EC 1.1.1.
   L-Galactonate + NAD+ → H+ + NADH + D-Tagaturonate  (cytosol)

32. Glucuronate isomerase (D-galacturonate) (GUI2), EC 5.3.1.12
   D-Galacturonate ⇌ D-Tagaturonate  (cytosol)
   Genes: WP_085835410.1

33. Galactonate dehydratase (GALCTND), EC 4.2.1.6
   D-Galactonate → 2-Dehydro-3-deoxy-D-galactonate + H2O  (cytosol)
   Genes: WP_085835439.1 or WP_085837424.1

34. 2-dehydro-3-deoxygalactonokinase (DDGALK), EC 2.7.1.58
   2-Dehydro-3-deoxy-D-galactonate + ATP → 2-Dehydro-3-deoxy-D-galactonate 6-phosphate + ADP + H+  (cytosol)
   Genes: WP_085837611.1

35. A-galactosidase (melibiose) (GALS3), EC 3.2.1.22
   H2O + Melibiose → D-Galactose + D-Glucose  (cytosol)
   Genes: WP_085835412.1

36. Galactokinase (GALKr), EC 2.7.1.6
   ATP + D-Galactose ⇌ ADP + Alpha-D-Galactose 1-phosphate + H+  (cytosol)

37. Glucarate dehydratase (GLCRD), EC 4.2.1.40
   D-Glucarate → 5-Dehydro-4-deoxy-D-glucarate + H2O  (cytosol)

38. 5-dehydro-4-deoxyglucarate aldolase (GLCRAL), EC 4.1.2.20
   5-Dehydro-4-deoxy-D-glucarate → 2-Hydroxy-3-oxopropanoate + Pyruvate  (cytosol)
   Genes: WP_085838097.1

39. Hydroxypyruvate isomerase (HPYRI), EC 5.3.1.22
   Hydroxypyruvate ⇌ 2-Hydroxy-3-oxopropanoate  (cytosol)
   Genes: WP_085836621.1 or WP_085837012.1

40. Tartronate semialdehyde reductase (TRSARr), EC 1.1.1.60
   2-Hydroxy-3-oxopropanoate + H+ + NADH ⇌ (R)-Glycerate + NAD+  (cytosol)
   Genes: WP_085835549.1 or WP_085836323.1

41. Glucuronate isomerase (D-glucuronate) (GUI1), EC 5.3.1.12
   D-Glucuronate ⇌ D-Fructuronate  (cytosol)
   Genes: WP_085835410.1

42. Mannonate oxidoreductase (MANAO), EC 1.1.1.57
   D-Mannonate + NAD+ ⇌ D-Fructuronate + H+ + NADH  (cytosol)
   Genes: WP_085835411.1

43. Hexokinase (D-mannose:ATP) (HEX4), EC 2.7.1.7
   ATP + D-Mannose → ADP + H+ + D-Mannose 6-phosphate  (cytosol)

44. Phosphomannomutase (PMANM), EC 5.4.2.8
   D-Mannose 1-phosphate ⇌ D-Mannose 6-phosphate  (cytosol)
   Genes: WP_085835393.1

45. Hydroxypyruvate reductase (NADH) (HPYRRx), EC 1.1.1.81
   H+ + Hydroxypyruvate + NADH → (R)-Glycerate + NAD+  (cytosol)
   Genes: WP_085834995.1 or WP_085835872.1 or WP_085837056.1 or WP_085837707.1 or WP_085837992.1

46. Hydroxypyruvate reductase (NADPH) (HPYRRy), EC 1.1.1.81
   H+ + Hydroxypyruvate + NADPH → (R)-Glycerate + NADP+  (cytosol)
   Genes: WP_085835872.1 or WP_085837707.1 or WP_085837992.1

47. L-idonate 5-dehydrogenase (IDOND), EC 1.1.1.366
   5-Dehydro-D-gluconate + H+ + NADH ⇌ L-Idonate + NAD+  (cytosol)
   Genes: WP_085837706.1

48. L-indonate 5-dehydrogenase (NADP) (IDOND2), EC 1.1.1.264
   5-Dehydro-D-gluconate + H+ + NADPH → L-Idonate + NADP+  (cytosol)
   Genes: WP_085837706.1

49. Ketoinositol reductase (INOSR)
   Myo-Inositol + NADP+ ⇌ H+ + NADPH + 2-Inosose  (cytosol)
   Genes: WP_085838093.1 or WP_085838106.1

50. B-galactosidase (LACZpp), EC 3.2.1.23
   H2O + Lactose → D-Galactose + D-Glucose  (periplasm)

51. Lactaldehyde dehydrogenase (LCADi), EC 1.2.1.22
   H2O + L-Lactaldehyde + NAD+ → 2 H+ + L-Lactate + NADH  (cytosol)
   Genes: WP_085835043.1 or WP_085836774.1 or WP_085837088.1

52. Lacaldehyde reductase (S-propane-1,2-diol forming) (LCARS), EC 1.1.1.77
   H+ + L-Lactaldehyde + NADH ⇌ (S)-Propane-1,2-diol + NAD+  (cytosol)

53. 2-methylcitrate dehydratase (MCITD), EC 4.2.1.79
   2-Methylcitrate → Cis-2-Methylaconitate + H2O  (cytosol)

54. 2-methylisocitrate dehydratase (MICITDr), EC 4.2.1.99
   Cis-2-Methylaconitate + H2O ⇌ Methylisocitrate  (cytosol)
   Genes: WP_085837820.1

55. Maltodextrin glucosidase (maltoheptaose) (MLTG5), EC 3.2.1.20
   H2O + Maltoheptaose → D-Glucose + Maltohexaose  (cytosol)
   Genes: WP_085835412.1 or WP_085837739.1

56. Maltodextrin glucosidase (maltohexaose) (MLTG4), EC 3.2.1.20
   H2O + Maltohexaose → D-Glucose + Maltopentaose  (cytosol)
   Genes: WP_085835412.1 or WP_085837739.1

57. Maltodextrin glucosidase (maltopentaose) (MLTG3), EC 3.2.1.74
   H2O + Maltopentaose → D-Glucose + Maltotetraose  (cytosol)
   Genes: WP_085835412.1 or WP_085837739.1

58. Maltodextrin glucosidase (maltotetraose) (MLTG2)
   H2O + Maltotetraose → D-Glucose + Maltotriose  (cytosol)
   Genes: WP_085835412.1 or WP_085837739.1

59. Maltodextrin glucosidase (maltotriose) (MLTG1), EC 3.2.1.20
   H2O + Maltotriose → D-Glucose + Maltose  (cytosol)
   Genes: WP_085835412.1 or WP_085837739.1

60. Maltose trehalose isomerase (MTI), EC 5.4.99.16
   Trehalose ⇌ Maltose  (cytosol)
   Genes: WP_085835422.1

61. Methylmalonyl-CoA mutase (MMM)
   Succinyl-CoA → (S)-Methylmalonyl-CoA  (cytosol)
   Genes: WP_085836832.1

62. Methylmalonyl-CoA epimerase (MME), EC 5.1.99.1
   (R)-Methylmalonyl-CoA ⇌ (S)-Methylmalonyl-CoA  (cytosol)
   Genes: WP_085835276.1

63. Methylmalonyl-CoA mutase (MMM2), EC 5.4.99.2
   Succinyl-CoA → (R)-Methylmalonyl-CoA  (cytosol)
   Genes: WP_085836832.1

64. D-mannonate hydrolyase (MNNH), EC 4.2.1.8
   D-Mannonate → 2-Dehydro-3-deoxy-D-gluconate + H2O  (cytosol)
   Genes: WP_085835418.1

65. 2-dehydro-3-deoxygluconokinase (DDGLK), EC 2.7.1.45
   2-Dehydro-3-deoxy-D-gluconate + ATP → 2-Dehydro-3-deoxy-D-gluconate 6-phosphate + ADP + H+  (cytosol)
   Genes: WP_085835449.1

66. 2-oxopent-4-enoate hydratase (OP4ENH), EC 4.2.1.80
   H2O + 2-Oxopent-4-enoate → 4-Hydroxy-2-oxopentanoate  (cytosol)
   Genes: WP_085837627.1

67. Phosphoglycolate phosphatase (PGLYCP), EC 3.1.3.18
   2-Phosphoglycolate + H2O → Glycolate + Phosphate  (cytosol)
   Genes: WP_085835726.1 or WP_085836183.1 or WP_085836957.1

68. Phosphopentomutase 2 (deoxyribose) (PPM2), EC 5.4.2.7
   2-Deoxy-D-ribose 1-phosphate ⇌ 2-Deoxy-D-ribose 5-phosphate  (cytosol)
   Genes: WP_085837942.1

69. Deoxyribose-phosphate aldolase (DRPA), EC 4.1.2.4
   2-Deoxy-D-ribose 5-phosphate → Acetaldehyde + Glyceraldehyde 3-phosphate  (cytosol)
   Genes: WP_085836103.1

70. Aldehyde dehydrogenase (acetaldehyde, NAD) (ALDD2x), EC 1.2.1.5
   Acetaldehyde + H2O + NAD+ → Acetate + 2 H+ + NADH  (cytosol)
   Genes: WP_085835397.1 or WP_085835441.1 or WP_085836104.1 or WP_085836774.1 or WP_085837088.1

71. Aldehyde dehydrogenase (acetaldehyde, NADP) (ALDD2y), EC 1.2.1.5
   Acetaldehyde + H2O + NADP+ → Acetate + 2 H+ + NADPH  (cytosol)
   Genes: WP_085836774.1

72. Sucrose hydrolyzing enzyme (SUCR), EC 3.2.1.48
   H2O + Sucrose → D-Fructose + D-Glucose  (cytosol)
   Genes: WP_085837047.1 or WP_085837739.1

73. UDPglucose 4-epimerase (UDPG4E), EC 5.1.3.2
   UDPglucose ⇌ UDPgalactose  (cytosol)
   Genes: WP_085834824.1

74. Uridine hydrolase (URIH), EC 3.2.2.3
   H2O + Uridine → D-Ribose + Uracil  (cytosol)
   Genes: WP_085836600.1

75. Xylose isomerase (XYLI1), EC 5.3.1.5
   D-Xylose ⇌ D-Xylulose  (cytosol)
   Genes: WP_085837756.1

76. Xylulokinase (XYLK), EC 2.7.1.17
   ATP + D-Xylulose → ADP + H+ + D-Xylulose 5-phosphate  (cytosol)
   Genes: WP_085835451.1 or WP_085836516.1

77. L-ribulose-phosphate 4-epimerase (RBP4E), EC 5.1.3.4
   L-Ribulose 5-phosphate ⇌ D-Xylulose 5-phosphate  (cytosol)
   Genes: WP_085837400.1

78. L-xylulokinase (XYLK2), EC 2.7.1.53
   ATP + L-Xylulose → ADP + H+ + L-Xylulose 5-phosphate  (cytosol)

79. L-xylulose 5-phosphate 3-epimerase (X5PL3E), EC 5.1.3.22
   L-Xylulose 5-phosphate → L-Ribulose 5-phosphate  (cytosol)

80. Gamma-glutamyl-gamma aminobutyric acid dehydrogenase (GGGABADr), EC 1.2.1.-
   Gamma-glutamyl-gamma-butyraldehyde + H2O + NADP+ ⇌ Gamma-glutamyl-gamma aminobutyric acid + 2 H+ + NADPH  (cytosol)

81. Gamma-glutamyl-gamma-aminobutyric acid hydrolase (GGGABAH), EC 3.5.1.94
   Gamma-glutamyl-gamma aminobutyric acid + H2O → 4-Aminobutanoate + L-Glutamate  (cytosol)
   Genes: WP_085835736.1

82. Gamma glutamyl putrescine synthase (GGPTRCS), EC 6.3.1.11
   ATP + L-Glutamate + Putrescine → ADP + Gamma-glutamyl-putrescine + H+ + Phosphate  (cytosol)
   Genes: WP_085835782.1

83. Gamma glutamyl putrescine oxidase (GGPTRCO)
   Gamma-glutamyl-putrescine + H2O + O2 → Gamma-glutamyl-gamma-butyraldehyde + Hydrogen peroxide + Ammonium  (cytosol)
   Genes: WP_085835783.1

Genes: WP_085837707.1, WP_085837992.1, WP_085837627.1, WP_085837708.1, WP_085835848.1, WP_085835197.1, WP_085835043.1, WP_085835397.1, WP_085835441.1, WP_085836104.1, WP_085836774.1, WP_085837088.1, WP_085837196.1, WP_085835332.1, WP_085835507.1, WP_085836331.1, WP_085836407.1, WP_085836613.1, WP_085837113.1, WP_085837718.1, WP_085836600.1, WP_085837611.1, WP_085835449.1, WP_085837424.1, WP_085837628.1, WP_085837705.1, WP_085836103.1, WP_085837047.1, WP_085834899.1, WP_085837337.1, WP_085835439.1, WP_085835412.1, WP_085835736.1, WP_085835783.1, WP_085835782.1, WP_085838097.1, WP_085835419.1, WP_085837709.1, WP_085835410.1, WP_085836270.1, WP_085837335.1, WP_085836621.1, WP_085837012.1, WP_085834995.1, WP_085835872.1, WP_085837056.1, WP_085837706.1, WP_085838093.1, WP_085838106.1, WP_085835411.1, WP_085837820.1, WP_085837739.1, WP_085835276.1, WP_085836832.1, WP_085835418.1, WP_085835422.1, WP_085835726.1, WP_085836183.1, WP_085836957.1, WP_085834968.1, WP_085835309.1, WP_085835393.1, WP_085836523.1, WP_085837942.1, WP_085834861.1, WP_085835647.1, WP_085837400.1, WP_085835457.1, WP_085835549.1, WP_085836323.1, WP_085834824.1, WP_085837756.1, WP_085835451.1, WP_085836516.1